Phosphonate and phosphinate metabolism - Martelella endophytica
KEGG pathway mey00440
Organism: Martelella endophytica (Prokaryotes > Bacteria > Alphaproteobacteria > Martelella)
The steps and any description are KEGG's general ones. This genome's genes are matched to them by orthology.
Class: Metabolism > Metabolism of other amino acids

[Reactions]
- Methylphosphonate => alpha-D-Ribose 1-methylphosphonate 5-triphosphate. ATP + Methylphosphonate <=> alpha-D-Ribose 1-methylphosphonate 5-triphosphate + Adenine (R10185, EC 2.7.8.37). Catalysed by alpha-D-ribose 1-methylphosphonate 5-triphosphate synthase subunit PhnL: TM49_06635; alpha-D-ribose 1-methylphosphonate 5-triphosphate synthase subunit PhnI: TM49_06650; alpha-D-ribose 1-methylphosphonate 5-triphosphate synthase subunit PhnH: TM49_06655; alpha-D-ribose 1-methylphosphonate 5-triphosphate synthase subunit PhnG: TM49_06660.
- alpha-D-Ribose 1-methylphosphonate 5-triphosphate => alpha-D-Ribose 1-methylphosphonate 5-phosphate. alpha-D-Ribose 1-methylphosphonate 5-triphosphate + H2O <=> alpha-D-Ribose 1-methylphosphonate 5-phosphate + Diphosphate (R10186, EC 3.6.1.63). Catalysed by alpha-D-ribose 1-methylphosphonate 5-triphosphate diphosphatase: TM49_06600.
- alpha-D-Ribose 1-methylphosphonate 5-phosphate => Methane + alpha-D-Ribose 1,2-cyclic phosphate 5-phosphate. alpha-D-Ribose 1-methylphosphonate 5-phosphate + S-Adenosyl-L-methionine + Reduced acceptor <=> alpha-D-Ribose 1,2-cyclic phosphate 5-phosphate + Methane + L-Methionine + 5'-Deoxyadenosine + Acceptor (R10204, EC 4.7.1.1). Catalysed by alpha-D-ribose 1-methylphosphonate 5-phosphate C-P lyase: TM49_06645.
- alpha-D-Ribose 1,2-cyclic phosphate 5-phosphate => D-Ribose 1,5-bisphosphate. alpha-D-Ribose 1,2-cyclic phosphate 5-phosphate + H2O <=> D-Ribose 1,5-bisphosphate (R10205, EC 3.1.4.55). Catalysed by phosphoribosyl 1,2-cyclic phosphate phosphodiesterase: TM49_15925.
